# Tryptophan metabolism - Vibrio sabulosilitoris MAO6
KEGG pathway vsb00380
Organism: Vibrio sabulosilitoris MAO6
The steps and any description are KEGG's general ones. This genome's genes are matched to them by orthology.
Only part of this genome's gene assignments is listed here.
Class: Metabolism > Amino acid metabolism

[Reactions]
  3-Hydroxyanthranilate => Cinnavalininate. 2 3-Hydroxyanthranilate + 4 Oxygen <=> Cinnavalininate + 2 Superoxide + 2 Hydrogen peroxide + 2 H+ (R02670, EC 1.11.1.21). Catalysed by catalase-peroxidase: katG (MAO6_20630).
  2-Oxoadipate => Glutaryl-CoA. 2-Oxoadipate + CoA + NAD+ <=> Glutaryl-CoA + CO2 + NADH + H+ (R01933, EC 1.2.1.-). Catalysed by dihydrolipoyl dehydrogenase: MAO6_06240, lpdA_1 (MAO6_08590); 2-oxoglutarate dehydrogenase E2 component (dihydrolipoamide succinyltransferase): odhB (MAO6_26710).
